# Protein translocation > chloroplast > inner envelope Sec2 post-import insertion system > component SecY2

Organism: Lactuca sativa
Source: MapMan bin assignment (PLAZA 5.0)

Genes assigned to this bin (1):
- Lsat_1_v5_gn_9_3840

Identifier: 23.1.4.2
Parent bin: Protein translocation > chloroplast > inner envelope Sec2 post-import insertion system
